RNA processing > organelle machinery > RNA modification > C-to-U RNA editing > PPR-type RNA editing factor activities > RNA editing factor (MEF35)
Oryza sativa Japonica Group, MapMan bin assignment (MapMan store resource 541)

Identifier: 16.6.2.2.4.25
Parent bin: RNA processing > organelle machinery > RNA modification > C-to-U RNA editing > PPR-type RNA editing factor activities

Genes assigned to this bin (1):
- LOC4351063 (pentatricopeptide repeat-containing protein At4g14050, mitochondrial)
